Propanoyl-CoA degradation in Loxodonta africana

Class: Metabolic intermediate metabolism. Proteins placed by automatic annotation (unreviewed entries).

Sub-pathway: succinyl-CoA from propanoyl-CoA
Step 1 of 3: propionyl-CoA carboxylase (EC 6.4.1.3). Genes: ENSLAFG00000014958.4 (G3TE76)
  propanoyl-CoA + hydrogencarbonate + ATP = (S)-methylmalonyl-CoA + ADP + phosphate + H(+) [RHEA:23720]
  butanoyl-CoA + hydrogencarbonate + ATP = (2S)-ethylmalonyl-CoA + ADP + phosphate + H(+) [RHEA:59520]
